Pathway: Glycolysis / Gluconeogenesis - Helcococcus kunzii
KEGG pathway hku00010
Organism: Helcococcus kunzii (Prokaryotes > Bacteria > other Bacillota > Helcococcus)
Projected from a reference pathway through KEGG orthologs, so not all of it need apply to this organism.
Only part of this genome's gene assignments is listed here.
Class: Metabolism > Carbohydrate metabolism

Glycolysis is the process of converting glucose into pyruvate and generating small amounts of ATP (energy) and NADH (reducing power). It is a central pathway that produces important precursor metabolites: six-carbon compounds of glucose-6P and fructose-6P and three-carbon compounds of glycerone-P, glyceraldehyde-3P, glycerate-3P, phosphoenolpyruvate, and pyruvate. Acetyl-CoA, another important precursor metabolite, is produced by oxidative decarboxylation of pyruvate. When the enzyme genes of this pathway are examined in completely sequenced genomes, the reaction steps of three-carbon compounds from glycerone-P to pyruvate form a conserved core module, which is found in almost all organisms and which sometimes contains operon structures in bacterial genomes. Gluconeogenesis is a synthesis pathway of glucose from noncarbohydrate precursors. It is essentially a reversal of glycolysis with minor variations of alternative paths.

## Reactions
  D-Fructose 6-phosphate => D-Fructose 1,6-bisphosphate. ATP + D-Fructose 6-phosphate <=> ADP + D-Fructose 1,6-bisphosphate (R00756, EC 2.7.1.11). Catalysed by 6-phosphofructokinase 1: pfkA (HIF96_01680).
  D-Fructose 1,6-bisphosphate <=> Glycerone phosphate + D-Glyceraldehyde 3-phosphate (R01068, EC 4.1.2.13). Catalysed by fructose-bisphosphate aldolase, class II: fba (HIF96_01380).
  D-Glyceraldehyde 3-phosphate <=> 3-Phospho-D-glyceroyl phosphate. D-Glyceraldehyde 3-phosphate + Orthophosphate + NAD+ <=> 3-Phospho-D-glyceroyl phosphate + NADH + H+ (R01061, EC 1.2.1.12, 1.2.1.59). Catalysed by glyceraldehyde 3-phosphate dehydrogenase (phosphorylating): gap (HIF96_03830); glyceraldehyde-3-phosphate dehydrogenase (NAD(P)+) (phosphorylating): gap (HIF96_03195).
  D-Glyceraldehyde 3-phosphate <=> 3-Phospho-D-glyceroyl phosphate. D-Glyceraldehyde 3-phosphate + Orthophosphate + NADP+ <=> 3-Phospho-D-glyceroyl phosphate + NADPH + H+ (R01063, EC 1.2.1.59). Catalysed by glyceraldehyde-3-phosphate dehydrogenase (NAD(P)+) (phosphorylating): gap.
  2-Phospho-D-glycerate <=> Phosphoenolpyruvate. 2-Phospho-D-glycerate <=> Phosphoenolpyruvate + H2O (R00658, EC 4.2.1.11). Catalysed by enolase 1/2/3: eno (HIF96_03215).
  Enzyme N6-(dihydrolipoyl)lysine <=> Enzyme N6-(lipoyl)lysine. Enzyme N6-(dihydrolipoyl)lysine + NAD+ <=> Enzyme N6-(lipoyl)lysine + NADH + H+ (R07618, EC 1.8.1.4). Catalysed by dihydrolipoyl dehydrogenase: lpdA (HIF96_06570), lpdA (HIF96_09095).
  Pyruvate <=> Phosphoenolpyruvate. ATP + Pyruvate + Orthophosphate <=> AMP + Phosphoenolpyruvate + Diphosphate (R00206, EC 2.7.9.1). Catalysed by pyruvate, orthophosphate dikinase: HIF96_02530.
  Ethanol <=> Acetaldehyde. Ethanol + NAD+ <=> Acetaldehyde + NADH + H+ (R00754, EC 1.1.1.1). Catalysed by acetaldehyde dehydrogenase / alcohol dehydrogenase: adhE (HIF96_05905).
  D-Glucose => alpha-D-Glucose 6-phosphate. Protein N(pi)-phospho-L-histidine + D-Glucose <=> Protein histidine + alpha-D-Glucose 6-phosphate (R02738, EC 2.7.1.199). Catalysed by sugar PTS system EIIA component: HIF96_04570.
  Salicin => Salicin 6-phosphate. Protein N(pi)-phospho-L-histidine + Salicin <=> Protein histidine + Salicin 6-phosphate (R04394, EC 2.7.1.-). Catalysed by sugar PTS system EIIA component: HIF96_04570.
  Salicin 6-phosphate => beta-D-Glucose 6-phosphate. Salicin 6-phosphate + H2O <=> Salicyl alcohol + beta-D-Glucose 6-phosphate (R05134, EC 3.2.1.86). Catalysed by 6-phospho-beta-glucosidase: HIF96_05570.
  Arbutin => Arbutin 6-phosphate. Protein N(pi)-phospho-L-histidine + Arbutin <=> Protein histidine + Arbutin 6-phosphate (R05132, EC 2.7.1.-). Catalysed by sugar PTS system EIIA component: HIF96_04570.
  Arbutin 6-phosphate => beta-D-Glucose 6-phosphate. Arbutin 6-phosphate + H2O <=> Hydroquinone + beta-D-Glucose 6-phosphate (R05133, EC 3.2.1.86). Catalysed by 6-phospho-beta-glucosidase: HIF96_05570.

## Modules complete in this genome
  Glycolysis, core module involving three-carbon compounds (M00002)
  Glycolysis (Embden-Meyerhof pathway), glucose => pyruvate (M00001)
